Cellular respiration > oxidative phosphorylation > cytochrome c > CCM cytochrome c maturation system (system I) > CcmABC complex > ATP-binding component CcmA
Zostera marina, MapMan bin assignment (PLAZA 5.0)

Identifier: 2.4.4.2.1.1
Parent bin: Cellular respiration > oxidative phosphorylation > cytochrome c > CCM cytochrome c maturation system (system I) > CcmABC complex

Genes assigned to this bin (1):
- Zosma01g39710
